RNA polymerase - Methanohalobium evestigatum
KEGG pathway mev03020
Organism: Methanohalobium evestigatum (Prokaryotes > Archaea > Methanobacteriota > Methanohalobium)
Derived from the reference map by orthology, which does not show that the pathway is active here.
Class: Genetic Information Processing > Transcription

Genes:
- Metev_0782: DNA-directed RNA polymerase subunit B [K03044; EC 2.7.7.6]
- Metev_0783: RNA polymerase beta subunit [K03045; EC 2.7.7.6]
- Metev_0781: DNA-directed RNA polymerase subunit A' [K03041; EC 2.7.7.6]
- Metev_0780: DNA-directed RNA polymerase, subunit A'' [K03042; EC 2.7.7.6]
- Metev_0827: DNA-directed RNA polymerase [K03047; EC 2.7.7.6]
- Metev_1357: RNA polymerase dimerization [K03056; EC 2.7.7.6]
- Metev_0568: DNA-directed RNA polymerase [K03049; EC 2.7.7.6]
- Metev_1631: RNA polymerase Rpb4 [K03051; EC 2.7.7.6]
- Metev_0784: RNA polymerase Rpb5 [K03053; EC 2.7.7.6]
- Metev_0318: RNA polymerase Rpb6 [K03055; EC 2.7.7.6]
- Metev_0317: RNA polymerase, N/8 Kd subunit [K03058; EC 2.7.7.6]
- Metev_0596: RNA polymerase Rbp10 [K03059; EC 2.7.7.6]
